N(7)-methylguanine-tRNA biosynthesis in Plasmodium reichenowi

Class: tRNA modification. Proteins placed by automatic annotation (unreviewed entries).

Member: tRNA (guanine(46)-N(7))-methyltransferase (EC 2.1.1.33). Genes: PRCDC_1125800 (A0A060RUV9)
  guanosine(46) in tRNA + S-adenosyl-L-methionine = N(7)-methylguanosine(46) in tRNA + S-adenosyl-L-homocysteine [RHEA:42708]
